A KEGG organism pathway
Organism: Pseudoduganella umbonata (Prokaryotes > Bacteria > Betaproteobacteria > Pseudoduganella)
Derived from the reference map by orthology, which does not show that the pathway is active here.

Reactions:
  L-Tyrosine <=> 3-(4-Hydroxyphenyl)pyruvate. L-Tyrosine + 2-Oxoglutarate <=> 3-(4-Hydroxyphenyl)pyruvate + L-Glutamate (R00734, EC 2.6.1.1, 2.6.1.57, 2.6.1.9). Catalysed by aspartate aminotransferase: FCL38_02515; histidinol-phosphate aminotransferase: FCL38_04735, FCL38_19790, FCL38_27675; aromatic-amino-acid transaminase: FCL38_12490.
  Prephenate => 3-(4-Hydroxyphenyl)pyruvate. Prephenate + NAD+ <=> 3-(4-Hydroxyphenyl)pyruvate + CO2 + NADH + H+ (R01728, EC 1.3.1.12). Catalysed by prephenate dehydrogenase: FCL38_27680.

Compounds on the reference map, across all species:
L-Tyrosine; L-Proline; Prephenate; 3-(4-Hydroxyphenyl)pyruvate; Coumermycin A1; Novobiocin; Clorobiocin; 3-Dimethylallyl-4-hydroxyphenylpyruvate; 3-Dimethylallyl-4-hydroxymandelic acid; 3-Dimethylallyl-4-hydroxybenzoate; 3-Dimethylallyl-4-hydroxybenzaldehyde; 3-Dimethylallyl-beta-hydroxy-L-tyrosyl-[pcp]; L-Tyrosyl-[pcp]; beta-Hydroxy-L-tyrosyl-[pcp]; beta-Keto-L-tyrosyl-[pcp]; 2-Hydroxy-beta-keto-L-tyrosyl-[pcp]; 3-Amino-4,7-dihydroxycoumarin; 3-Amino-4,7-dihydroxy-8-chlorocoumarin; L-Prolyl-[pcp]; Chlorobiocic acid; Novclobiocin 105; Novclobiocin 104; Novobiocic acid; Demethyldecarbamoylnovobiocin; Decarbamoylnovobiocin; 3-Methylpyrrole-2,4-dicarboxylic acid; Coumermic acid; Coumermycin D; dTDP-5-dimethyl-L-lyxose; Pyrrole-2-carbonyl-[pcp]; 8-Demethylnovobiocic acid; 5-[[(4,7-Dihydroxy-2-oxo-2H-1-benzopyran-3-yl)amino]carbonyl]-4-methyl-1H-pyrrole-3-carboxylate

Name of this pathway: Novobiocin biosynthesis - Pseudoduganella umbonata
KEGG pathway mum00401
Class: Metabolism > Biosynthesis of other secondary metabolites

Related pathways:
  Arginine and proline metabolism; Phenylalanine, tyrosine and tryptophan biosynthesis; Polyketide sugar unit biosynthesis
